Organism: Eucalyptus grandis
Source: MapMan bin assignment (PLAZA 5.0)

Genes assigned to this bin (2):
- LOC104419019 (isocitrate dehydrogenase [NAD] regulatory subunit 1, mitochondrial)
- LOC104419583 (isocitrate dehydrogenase [NAD] regulatory subunit 1, mitochondrial)

MapMan bin: Cellular respiration > tricarboxylic acid cycle > isocitrate dehydrogenase heterodimer > regulatory component
Identifier: 2.3.3.2
Parent bin: Cellular respiration > tricarboxylic acid cycle > isocitrate dehydrogenase heterodimer
